Target: Ctnnb1
Organism: Mus musculus (translated from human by orthology)
Evidence: text mining, prediction, high-throughput screens or automatic expansion of pathway diagrams; not curated as such by hand
Identifier: Q02248
Protein name: Catenin beta-1

Text-mined or predicted regulation:
- Hgf (Hepatocyte growth factor) acts on Ctnnb1 [REACH, Sparser; PMID 18664491, 22605996, 22962849, 23641195, 24981364, 25163657, 25747274, 26654598, 27595133, 29471565, 32102932]
- Egf (Pro-epidermal growth factor) acts on Ctnnb1 [REACH, Sparser; PMID 19158508, 21303971, 23070542, 23178880, 25130271, 25747274, 28821617, 29471565, 29764501, 32848211]
- Gcg (Pro-glucagon) acts on Ctnnb1 [REACH, Sparser; PMID 26135564, 28054648, 29678908, 33011305, 33605402]
- Igf1 (Insulin-like growth factor 1) acts on Ctnnb1 [REACH; PMID 27384483, 27863006, 29668981]
- Krt1 (Keratin, type II cytoskeletal 1) acts on Ctnnb1 [REACH, Sparser; PMID 20688898, 23065461, 28183999]
- Htatip2 (Protein HTATIP2) acts on Ctnnb1 [REACH; PMID 25321475, 25544767]
- Ins1 (Insulin-1) acts on Ctnnb1 [REACH, Sparser; PMID 27863006, 33011305]
- Ins2 (Insulin-2) acts on Ctnnb1 [REACH, Sparser; PMID 27863006, 33011305]
- Lrrfip1 (Leucine-rich repeat flightless-interacting protein 1) acts on Ctnnb1 [REACH, Sparser; PMID 23417527, 23785285]
- Pomc (Pro-opiomelanocortin) acts on Ctnnb1 [REACH; PMID 25560280, 30755582]
- Ppp2r5a (Serine/threonine-protein phosphatase 2A 56 kDa regulatory subunit alpha isoform) acts on Ctnnb1 [NCI-PID; PMID 11751573, 19556239]
- Pth (Parathyroid hormone) acts on Ctnnb1 [REACH, Sparser; PMID 25088803, 28495797]
- Spp1 acts on Ctnnb1 [REACH, Sparser; PMID 19850036, 29415992]
- Tnf (Tumor necrosis factor) acts on Ctnnb1 [REACH, Sparser; PMID 26910375, 28345588]
- App (Amyloid-beta precursor protein) acts on Ctnnb1 [REACH; PMID 18070361]
- Atm (Serine-protein kinase ATM) acts on Ctnnb1 [NetworKIN; PMID 17570479]
- Cat (Catalase) acts on Ctnnb1 [REACH; PMID 25163657]
- Cenpw (Centromere protein W) acts on Ctnnb1 [REACH; PMID 30968157]
- Chi3l1 (Chitinase-3-like protein 1) acts on Ctnnb1 [REACH; PMID 30165890]
- Dipk2a (Divergent protein kinase domain 2A) acts on Ctnnb1 [Sparser; PMID 25107557]
- Ednra (Endothelin-1 receptor) acts on Ctnnb1 [REACH; PMID 23016862]
- Eya4 acts on Ctnnb1 [REACH; PMID 31385398]
- Fbxw2 acts on Ctnnb1 [REACH; PMID 30918250]
- Gdnf (Glial cell line-derived neurotrophic factor) acts on Ctnnb1 [REACH; PMID 25423132]
- Glp1r (Glucagon-like peptide 1 receptor) acts on Ctnnb1 [REACH; PMID 26947974]
- Hipk1 (Homeodomain-interacting protein kinase 1) acts on Ctnnb1 [REACH; PMID 30613263]
- Hmga2 (High mobility group protein HMGI-C) acts on Ctnnb1 [REACH; PMID 30031230]
- Hmgb1 (High mobility group protein B1) acts on Ctnnb1 [REACH; PMID 30592964]
- Hsf1 (Heat shock factor protein 1) acts on Ctnnb1 [REACH; PMID 27474884]
- Isl1 (Insulin gene enhancer protein ISL-1) acts on Ctnnb1 [REACH; PMID 29678908]
- Kdm5b (Lysine-specific demethylase 5B) acts on Ctnnb1 [REACH, Sparser; PMID 27584795]
- Mdm4 acts on Ctnnb1 [REACH; PMID 32511789]
- Mrps33 (Small ribosomal subunit protein mS33) acts on Ctnnb1 [Sparser; PMID 24038789]
- Nefh (Neurofilament heavy polypeptide) acts on Ctnnb1 [REACH; PMID 20140245]
- Notch3 (Neurogenic locus notch homolog protein 3) acts on Ctnnb1 [REACH; PMID 17822871]
- Oip5 (Protein Mis18-beta) acts on Ctnnb1 [RLIMS-P; PMID 28184024]
- P2ry6 (P2Y purinoceptor 6) acts on Ctnnb1 [REACH; PMID 28550303]
- Pak2 (Serine/threonine-protein kinase PAK 2) acts on Ctnnb1 [Sparser; PMID 33582796]
- Pbk (Lymphokine-activated killer T-cell-originated protein kinase) acts on Ctnnb1 [REACH; PMID 28525379]
- Prkcb (Protein kinase C beta type) acts on Ctnnb1 [NetworKIN; PMID 17570479]
- Ptgs2 (Prostaglandin G/H synthase 2) acts on Ctnnb1 [REACH; PMID 22652293]
- Rnf4 (E3 ubiquitin-protein ligase RNF4) acts on Ctnnb1 [RLIMS-P; PMID 27653698]
- S100a8 (Protein S100-A8) acts on Ctnnb1 [REACH; PMID 26940070]
- Slc25a22 (Mitochondrial glutamate carrier 1) acts on Ctnnb1 [REACH, Sparser; PMID 27226410]
- Spag11b (Sperm-associated antigen 11B) acts on Ctnnb1 [REACH; PMID 23016862]
- Tgfb1 (Transforming growth factor beta-1 proprotein) acts on Ctnnb1 [REACH, Sparser; PMID 27177845]
- Tlr4 (Toll-like receptor 4) acts on Ctnnb1 [REACH, Sparser; PMID 23691015]
- Tmem52b (Transmembrane protein 52B) acts on Ctnnb1 [REACH; PMID 33641663]
- Vim (Vimentin) acts on Ctnnb1 [REACH, Sparser; PMID 27698922]
- Gli1 (Transcription activator GLI1) induces transcription of Ctnnb1 [GEREDB; PMID 19329935, 19930158]
- Irf3 (Interferon regulatory factor 3) induces transcription of Ctnnb1 [ExTRI; PMID 21952047, 23532979]
- Mef2c induces transcription of Ctnnb1 [ExTRI; PMID 18758483, 24473123]
- Atf4 (Cyclic AMP-dependent transcription factor ATF-4) induces transcription of Ctnnb1 [ExTRI; PMID 23494915]
- E2f4 (Transcription factor E2F4) regulates transcription of Ctnnb1 [HTRIdb, PAZAR, DoRothEA confidence D; PMID 17531812]
- En1 (Homeobox protein engrailed-1) represses transcription of Ctnnb1 [GEREDB; PMID 10769207]
- Foxc2 (Forkhead box protein C2) induces transcription of Ctnnb1 [GEREDB; PMID 19540201]
- Foxm1 induces transcription of Ctnnb1 [GEREDB; PMID 20660612]
- Id1 (DNA-binding protein inhibitor ID-1) induces transcription of Ctnnb1 [GEREDB; PMID 19079342]
- Pdx1 (Pancreas/duodenum homeobox protein 1) represses transcription of Ctnnb1 [GEREDB; PMID 17317781]
- Plag1 (Zinc finger protein PLAG1) induces transcription of Ctnnb1 [GEREDB; PMID 16108035]
- Rxra (Retinoic acid receptor RXR-alpha) represses transcription of Ctnnb1 [GEREDB; PMID 18196974]
- Satb1 induces transcription of Ctnnb1 [GEREDB; PMID 20126258]
- Srf (Serum response factor) represses transcription of Ctnnb1 [GEREDB; PMID 19082443]
- Transcription factors without a cited paper, each regulates transcription of Ctnnb1: Cebpa, Ctcf, Ets1, Fos, Foxa1, Foxp1, Gata2, Gata3, Mitf, Tfap2c [PAZAR, DoRothEA confidence D]; Nfatc1, Prox1 [ReMap, DoRothEA confidence D]; Rela, Smad4 [RegNetwork, TRED, DoRothEA confidence D]; Runx1, Stat1 [ARACNe-GTEx, PAZAR, DoRothEA confidence D]; Smad1 [ARACNe-GTEx, ReMap, DoRothEA confidence C]
- Phosphorylation at Ser33 by Csnk1a1 [REACH, Sparser; PMID 19711366, 26189775, 27672271, 27768599, 28183999, 28337019]; Ctnnb1 [REACH, Sparser; PMID 12507553, 25003522, 25691573, 29789528, 30897979]; Ppp2r5a [NCI-PID; PMID 11751573, 19556239]; Cdk2 [BEL-Large-Corpus, REACH; PMID 14985333, 32294900]; App [REACH; PMID 18070361]; Krt1 [Sparser; PMID 28183999]; Wnt3a [REACH; PMID 30968157]; Hipk2 [REACH, Sparser; PMID 20307497]; Cenpw [REACH; PMID 30968157]; Tmem52b [REACH; PMID 33641663]; Prkcb [KEA; PMID 17570479]
- Phosphorylation at Ser37 by Csnk1a1 [REACH, Sparser; PMID 19711366, 26189775, 27672271, 27768599]; Ctnnb1 [REACH, Sparser; PMID 12507553, 18598779, 21935365, 29789528]; Ppp2r5a [NCI-PID; PMID 11751573, 19556239]; Wnt3a [REACH; PMID 22640743, 30968157]; Cdk2 [BEL-Large-Corpus; PMID 14985333]; App [REACH; PMID 18070361]; Hipk2 [REACH, RLIMS-P, Sparser; PMID 20307497]; Cenpw [REACH; PMID 30968157]; Tnf [REACH; PMID 26910375]; Cdx2 [REACH; PMID 26910375]; Axin2 [REACH; PMID 26910375]; Fbxw2 [REACH; PMID 30918250]
- Phosphorylation at Thr41 by Csnk1a1 [REACH, RLIMS-P, Sparser; PMID 19711366, 20561505, 25546293, 26189775, 27768599]; Ctnnb1 [REACH, Sparser; PMID 12507553, 18598779, 20419129, 25003522, 29789528]; Ppp2r5a [NCI-PID; PMID 11751573, 19556239]; Cdk2 [BEL-Large-Corpus, REACH; PMID 14985333, 32294900]; App [REACH; PMID 18070361]; Krt1 [REACH; PMID 20688898]; Nefh [REACH; PMID 20140245]; Htatip2 [REACH; PMID 25321475]; Prkcb [KEA; PMID 17570479]
- Phosphorylation at Ser45 by Chka [REACH, RLIMS-P, Sparser; PMID 12000790, 12417018, 12507553, 12781368, 16942611, 22243225, 23483081, 24931005]; Ctnnb1 [REACH; PMID 21152425, 26862734, 29789528]; Axin1 [REACH, RLIMS-P, Sparser; PMID 12000790, 27768599]; Ppp2r5a [NCI-PID; PMID 11751573, 19556239]; Krt1 [REACH, Sparser; PMID 20688898, 23065461]; Psen1 [REACH, Sparser; PMID 12297048, 18070361]; Cdk2 [BEL-Large-Corpus; PMID 14985333]; Nefh [REACH; PMID 20140245]; Cdh1 [REACH; PMID 21152425]; Mdm4 [REACH; PMID 32511789]; Rnf4 [RLIMS-P; PMID 27653698]; Mrps33 [Sparser; PMID 24038789]; Prkcb [KEA; PMID 17570479]
- Phosphorylation at Tyr86 by Ptpn6 [NCI-PID; PMID 12571228, 20840866]; Egfr [REACH; PMID 25164010]
- Phosphorylation at Thr112 by Pkd1 [REACH, Sparser; PMID 22511927]; Atm [KEA; PMID 17570479]
- Phosphorylation at Thr120 by Pkd1 [REACH; PMID 22511927, 26764245]
- Phosphorylation at Tyr142 by Hgf [REACH, Sparser; PMID 18664491, 22605996, 23641195, 26654598, 27595133, 32102932]; Met [REACH, Sparser; PMID 22340496, 23083465, 24342833, 24511551, 32758292]; Src [REACH; PMID 26556953, 29231998, 30338037]; Jak3 [REACH; PMID 28821617]; Egf [Sparser; PMID 25130271]; Hmgb1 [REACH; PMID 30592964]; Fgf2 [REACH; PMID 22558232]; Notch3 [REACH; PMID 17822871]; Ctnnb1 [Sparser; PMID 27595133]
- Phosphorylation at Ser191 by Rac2 [REACH, Sparser; PMID 19417647, 26403202, 28626389, 30650643]
- Phosphorylation at Thr332 by Calm1 [REACH; PMID 27438855]
- Phosphorylation at Tyr333 by Egf [REACH; PMID 23070542, 23178880]; Pkm [REACH, Sparser; PMID 27485204, 33987181]; Egfr [REACH; PMID 22200182]; Hif1a [REACH; PMID 23178880]
- Phosphorylation at Thr393 by Gsk3b [RLIMS-P; PMID 19565571]
- Phosphorylation at Thr472 by Calm1 [REACH; PMID 27438855]
- Phosphorylation at Ser473 by Ctnnb1 [REACH; PMID 21855541]; Cdh1 [REACH; PMID 21855541]; Cdh2 [REACH; PMID 21855541]
- Phosphorylation at Tyr489 by Ctnnb1 [REACH; PMID 29355514]
- Phosphorylation at Ser552 by Ctnnb1 [REACH, Sparser; PMID 22904301, 23618343, 27595240, 28345588, 32195176]; Gsk3b [REACH; PMID 22216350, 22904301, 24015932, 28515679]; Gcg [REACH, Sparser; PMID 26135564, 28054648, 33011305, 33605402]; Egf [REACH; PMID 19158508, 21303971]; Rac2 [REACH; PMID 26700621, 30650643]; Igf1 [REACH; PMID 27384483, 29668981]; Lrrfip1 [REACH, Sparser; PMID 23417527, 23785285]; Egfr [REACH; PMID 32195176]; Hgf [REACH; PMID 22962849]; Htatip2 [REACH; PMID 25544767]; Chi3l1 [REACH; PMID 30165890]; Spp1 [REACH; PMID 19850036]; Ins1 [Sparser; PMID 33011305]; Ins2 [Sparser; PMID 33011305]; Tlr4 [REACH, Sparser; PMID 23691015]; Calm1 [REACH; PMID 27438855]; Hipk1 [REACH; PMID 30613263]; Kdm5b [REACH, Sparser; PMID 27584795]; Hmga2 [REACH; PMID 30031230]; Pten [REACH; PMID 25759027]; Pbk [REACH; PMID 28525379]; Eya4 [REACH; PMID 31385398]; Hdac6 [REACH; PMID 32272583]; Cdh2 [REACH; PMID 23618343]; Hsf1 [REACH; PMID 27474884]; Oip5 [RLIMS-P; PMID 28184024]; Dipk2a [Sparser; PMID 25107557]; Tnf [Sparser; PMID 28345588]
- Phosphorylation at Ser605 by Rac2 [REACH, Sparser; PMID 19417647, 28626389, 30650643]
- Phosphorylation at Ser646 by Ptgs2 [REACH; PMID 22652293]
- Phosphorylation at Tyr654 by Hgf [REACH; PMID 24981364, 25163657, 25747274, 29471565, 32102932]; Egf [REACH, Sparser; PMID 25747274, 28821617, 29471565, 32848211]; Ptpn6 [NCI-PID; PMID 12571228, 20840866]; Jak3 [REACH, RLIMS-P; PMID 28821617, 33814980]; Ntrk1 [REACH; PMID 21970630]; Ptk2 [REACH, Sparser; PMID 31069844]; Hmgb1 [REACH; PMID 30592964]; Met [REACH; PMID 23016862]; Ctnnb1 [REACH; PMID 31069844]; Gdnf [REACH; PMID 25423132]; Flt3 [REACH, RLIMS-P, Sparser; PMID 22126602]; Ednra [REACH; PMID 23016862]; Cat [REACH; PMID 25163657]; Ret [REACH; PMID 25970250]; Bdnf [REACH; PMID 21903109]; Tgfb1 [REACH, Sparser; PMID 27177845]; Cdh1 [Sparser; PMID 27177845]
- Phosphorylation at Ser663 by Pak1 [REACH, Sparser; PMID 22369945, 25225063, 28007610, 33796531]; Wnt3a [REACH; PMID 22369945]
- Phosphorylation at Tyr670 by Hgf [REACH; PMID 24981364]
- Phosphorylation at Ser675 by Gsk3b [REACH; PMID 19622173, 22216350, 23209942, 24015932]; Egf [REACH, Sparser; PMID 21303971, 29764501]; Rac2 [REACH; PMID 29497040, 30650643]; Pth [REACH, Sparser; PMID 25088803, 28495797]; Pomc [REACH; PMID 25560280, 30755582]; Wnt3a [REACH; PMID 21108734, 24535659]; Akt1 [REACH; PMID 21402455]; Ptk2 [REACH; PMID 31069844]; Hgf [REACH; PMID 32102932]; Met [REACH; PMID 32102932]; Ctnnb1 [Sparser; PMID 29515000]; Usp9x [REACH; PMID 22968441]; Pak6 [REACH; PMID 28475121]; Spag11b [REACH; PMID 23016862]; Chi3l1 [REACH; PMID 30165890]; S100a8 [REACH; PMID 26940070]; Isl1 [REACH; PMID 29678908]; Glp1r [REACH; PMID 26947974]; Vim [REACH, Sparser; PMID 27698922]; Sirt1 [REACH; PMID 28583374]; P2ry6 [REACH; PMID 28550303]; Lrp6 [REACH; PMID 25088803]; Wnt1 [REACH; PMID 21108734]; Spp1 [REACH, Sparser; PMID 29415992]; Mapk1 [REACH; PMID 29415992]; Igf1 [REACH; PMID 27863006]; Ins1 [REACH; PMID 27863006]; Ins2 [REACH; PMID 27863006]; Slc25a22 [REACH, Sparser; PMID 27226410]; Gcg [Sparser; PMID 29678908]; Pak2 [Sparser; PMID 33582796]
- Phosphorylation at Ser715 by Ctnnb1 [Sparser; PMID 32723561]